Organism: Jiangella aurantiaca. Proteins placed by automatic annotation (unreviewed entries).

Sub-pathway: adenosylcobalamin from cob(II)yrinate a,c-diamide
Step 2 of 7: corrinoid adenosyltransferase (EC 2.5.1.17). Genes: E1262_24770 (A0A4V2YRE3)
  2 cob(II)alamin + reduced [electron-transfer flavoprotein] + 2 ATP = 2 adenosylcob(III)alamin + 2 triphosphate + oxidized [electron-transfer flavoprotein] + 3 H(+) [RHEA:28671]
  2 cob(II)yrinate a,c diamide + reduced [electron-transfer flavoprotein] + 2 ATP = 2 adenosylcob(III)yrinate a,c-diamide + 2 triphosphate + oxidized [electron-transfer flavoprotein] + 3 H(+) [RHEA:11528]
Step 7 of 7: adenosylcobinamide-GDP ribazoletransferase (EC 2.7.8.26). Genes: cobS (E1262_03025, A0A4R5ALD5)
  alpha-ribazole 5'-phosphate + adenosylcob(III)inamide-GDP = adenosylcob(III)alamin 5'-phosphate + GMP + H(+) [RHEA:23560]
  alpha-ribazole + adenosylcob(III)inamide-GDP = adenosylcob(III)alamin + GMP + H(+) [RHEA:16049]

Not placed at a step:
Other members. Genes: cobQ (E1262_03020, A0A4R5AHW0), E1262_03030 (A0A4R5AKY2), cobD (E1262_03015, A0A4R5AQ34)

Pathway: adenosylcobalamin biosynthesis (cofactor biosynthesis) in Jiangella aurantiaca.
